L-tryptophan biosynthesis in Cerasibacillus terrae

Class: Amino-acid biosynthesis. Proteins placed by automatic annotation (unreviewed entries).

Sub-pathway: L-tryptophan from chorismate
Step 1 of 5: anthranilate synthase (EC 4.1.3.27). Genes: trpE (FHP05_10300, A0A5C8NQP1)
  chorismate + L-glutamine = anthranilate + pyruvate + L-glutamate + H(+) [RHEA:21732]
Step 2 of 5: anthranilate phosphoribosyltransferase (EC 2.4.2.18). Genes: trpD (FHP05_10295, A0A5C8NRX3)
  N-(5-phospho-beta-D-ribosyl)anthranilate + diphosphate = 5-phospho-alpha-D-ribose 1-diphosphate + anthranilate [RHEA:11768]
Step 3 of 5: phosphoribosylanthranilate isomerase (EC 5.3.1.24). Genes: trpF (FHP05_10285, A0A5C8NSF4)
  N-(5-phospho-beta-D-ribosyl)anthranilate = 1-(2-carboxyphenylamino)-1-deoxy-D-ribulose 5-phosphate [RHEA:21540]
Step 4 of 5: indole-3-glycerol-phosphate synthase (EC 4.1.1.48). Genes: trpC (FHP05_10290, A0A5C8NSD0)
  1-(2-carboxyphenylamino)-1-deoxy-D-ribulose 5-phosphate + H(+) = (1S,2R)-1-C-(indol-3-yl)glycerol 3-phosphate + CO2 + H2O [RHEA:23476]
Step 5 of 5: tryptophan synthase (EC 4.2.1.20). Genes: trpA (FHP05_10275, A0A5C8NQP2), trpB (FHP05_10280, A0A5C8NT81), trpB (FHP05_05445, A0A5C8P0P6)
  (1S,2R)-1-C-(indol-3-yl)glycerol 3-phosphate + L-serine = D-glyceraldehyde 3-phosphate + L-tryptophan + H2O [RHEA:10532]
